Lipoprotein biosynthesis (N-acyl transfer) in Solidesulfovibrio magneticus RS-1

Class: Protein modification. Proteins placed by automatic annotation (unreviewed entries).

Member: apolipoprotein N-acyltransferase (EC 2.3.1.269). Genes: lnt (DMR_26090, C4XU78)
  N-terminal S-1,2-diacyl-sn-glyceryl-L-cysteinyl-[lipoprotein] + a glycerophospholipid = N-acyl-S-1,2-diacyl-sn-glyceryl-L-cysteinyl-[lipoprotein] + a 2-acyl-sn-glycero-3-phospholipid + H(+) [RHEA:48228]
